D-Amino acid metabolism - Microlunatus phosphovorus
KEGG pathway mph00470
Organism: Microlunatus phosphovorus (Prokaryotes > Bacteria > Actinomycetota > Microlunatus)
The steps and any description are KEGG's general ones. This genome's genes are matched to them by orthology.
Class: Metabolism > Metabolism of other amino acids

Reactions:
* cis-4-Hydroxy-D-proline => 1-Pyrroline-4-hydroxy-2-carboxylate. cis-4-Hydroxy-D-proline + Acceptor <=> 1-Pyrroline-4-hydroxy-2-carboxylate + Reduced acceptor (R11428, EC 1.5.99.-). Catalysed by D-hydroxyproline dehydrogenase subunit beta: MLP_24410; D-hydroxyproline dehydrogenase subunit alpha: MLP_24430.
* 1-Pyrroline-4-hydroxy-2-carboxylate => 2,5-Dioxopentanoate. 1-Pyrroline-4-hydroxy-2-carboxylate + H2O <=> 2,5-Dioxopentanoate + Ammonia (R02280, EC 3.5.4.22). Catalysed by 1-pyrroline-4-hydroxy-2-carboxylate deaminase: dapA (MLP_24390).
* D-Arginine => D-Ornithine. D-Arginine + H2O <=> D-Ornithine + Urea (R02458, EC 3.5.3.10). Catalysed by guanidinobutyrase / D-arginase: speB (MLP_15750).
* L-Alanine <=> D-Alanine (R00401, EC 5.1.1.1). Catalysed by alanine racemase: alr (MLP_12030).
* D-Alanine => D-Alanyl-D-alanine. ATP + 2 D-Alanine <=> ADP + Orthophosphate + D-Alanyl-D-alanine (R01150, EC 6.3.2.4). Catalysed by D-alanine-D-alanine ligase: ddl (MLP_21000), ddl2 (MLP_53380).
* D-Glutamine => D-Glutamate. D-Glutamine + H2O <=> D-Glutamate + Ammonia (R01579, EC 3.5.1.2). Catalysed by phosphoribosylformylglycinamidine synthase subunit PurQ / glutaminase: purQ (MLP_06810).
* D-Glutamate => UDP-N-acetylmuramoyl-L-alanyl-D-glutamate. ATP + UDP-N-acetylmuramoyl-L-alanine + D-Glutamate <=> ADP + Orthophosphate + UDP-N-acetylmuramoyl-L-alanyl-D-glutamate (R02783, EC 6.3.2.9). Catalysed by UDP-N-acetylmuramoylalanine--D-glutamate ligase: murD (MLP_41270).
* L-Glutamate <=> D-Glutamate (R00260, EC 5.1.1.3). Catalysed by glutamate racemase: MLP_38820.
* D-Phenylalanine => Phenylpyruvate. D-Phenylalanine + H2O + Quinone <=> Phenylpyruvate + Ammonia + Hydroquinone (R01374, EC 1.4.5.1). Catalysed by D-amino-acid dehydrogenase: MLP_24130.
* L-Proline <=> D-Proline (R01255, EC 5.1.1.4). Catalysed by proline racemase: MLP_02230, MLP_24110, MLP_24140, MLP_24400.
* LL-2,6-Diaminoheptanedioate <=> meso-2,6-Diaminoheptanedioate (R02735, EC 5.1.1.7). Catalysed by diaminopimelate epimerase: dapF (MLP_21290).
* meso-2,6-Diaminoheptanedioate => L-Lysine. meso-2,6-Diaminoheptanedioate <=> L-Lysine + CO2 (R00451, EC 4.1.1.20). Catalysed by diaminopimelate decarboxylase: lysA (MLP_30380).
